# Galactose metabolism - Equus caballus (horse)
KEGG pathway ecb00052
Organism: Equus caballus (horse) (Eukaryotes > Animals > Mammals > Perissodactyla)
Genes are placed on KEGG's reference pathway by orthology. The organism may not use every step.
Class: Metabolism > Carbohydrate metabolism

## Galactose degradation, Leloir pathway, galactose => alpha-D-glucose-1P (module M00632, partly present)
Step 1: D-Galactose <=> alpha-D-Galactose (R10619, EC 5.1.3.3). Catalysed by aldose 1-epimerase: GALM (100054079).
Step 2: alpha-D-Galactose => alpha-D-Galactose 1-phosphate. ATP + alpha-D-Galactose <=> ADP + alpha-D-Galactose 1-phosphate (R01092, EC 2.7.1.6). Catalysed by galactokinase: GALK1 (100059493).
Step 3: alpha-D-Galactose 1-phosphate + UDP-glucose <=> UDP-alpha-D-galactose + D-Glucose 1-phosphate. Reaction R00955. No gene is listed for this step.
Step 4: UDP-alpha-D-galactose <=> UDP-glucose. UDP-glucose <=> UDP-alpha-D-galactose (R00291, EC 5.1.3.2). Catalysed by UDP-glucose 4-epimerase: GALE (100057723).

## Further reactions
- D-Galactose <=> Galactitol. D-Galactose + NADH + H+ <=> Galactitol + NAD+ (R01093, EC 1.1.1.21). Catalysed by aldehyde reductase: AKR1B1 (100065145).
- D-Tagatose 6-phosphate <=> D-Tagatose 1,6-bisphosphate. D-Tagatose 6-phosphate + ATP <=> D-Tagatose 1,6-bisphosphate + ADP (R03236, EC 2.7.1.11). Catalysed by 6-phosphofructokinase 1: PFKP (100070818), PFKL (100056927), PFKM (100034116).
- D-Tagatose 6-phosphate <=> D-Tagatose 1,6-bisphosphate. CTP + D-Tagatose 6-phosphate <=> CDP + D-Tagatose 1,6-bisphosphate (R03237, EC 2.7.1.11). Catalysed by 6-phosphofructokinase 1: PFKP, PFKL, PFKM.
- D-Tagatose 6-phosphate <=> D-Tagatose 1,6-bisphosphate. UTP + D-Tagatose 6-phosphate <=> UDP + D-Tagatose 1,6-bisphosphate (R03238, EC 2.7.1.11). Catalysed by 6-phosphofructokinase 1: PFKP, PFKL, PFKM.
- D-Tagatose 6-phosphate <=> D-Tagatose 1,6-bisphosphate. ITP + D-Tagatose 6-phosphate <=> IDP + D-Tagatose 1,6-bisphosphate (R03239, EC 2.7.1.11). Catalysed by 6-phosphofructokinase 1: PFKP, PFKL, PFKM.
- D-Galactose <=> Galactitol. D-Galactose + NADPH + H+ <=> Galactitol + NADP+ (R01095, EC 1.1.1.21). Catalysed by aldehyde reductase: AKR1B1.
- UDP-alpha-D-galactose => Lactose. UDP-alpha-D-galactose + D-Glucose <=> UDP + Lactose (R00503, EC 2.4.1.22). Catalysed by alpha-lactalbumin: LALBA (100146585); beta-1,4-galactosyltransferase 1: B4GALT1 (100068209); beta-1,4-galactosyltransferase 2: B4GALT2 (100066149).
- Lactose => alpha-D-Glucose + D-Galactose. Lactose + H2O <=> alpha-D-Glucose + D-Galactose (R01678, EC 3.2.1.108, 3.2.1.23). Catalysed by lactase-phlorizin hydrolase: LCT (100055369); beta-galactosidase: GLB1 (100056330).
- alpha-D-Glucose <=> alpha-D-Glucose 6-phosphate. ATP + alpha-D-Glucose <=> ADP + alpha-D-Glucose 6-phosphate (R01786, EC 2.7.1.1, 2.7.1.2). Catalysed by hexokinase: HK3 (100068725), HK2 (100009677), HK1 (100072687), HKDC1 (100072686); glucokinase: GCK (100051836).
- alpha-D-Glucose 6-phosphate <=> alpha-D-Glucose. alpha-D-Glucose 6-phosphate + H2O <=> alpha-D-Glucose + Orthophosphate (R01788, EC 3.1.3.9). Catalysed by glucose-6-phosphatase: G6PC1 (100052233), G6PC2 (100062750), G6PC3 (100064862).
- alpha-D-Galactosyl-(1->3)-1D-myo-inositol <=> D-Galactose + myo-Inositol. alpha-D-Galactosyl-(1->3)-1D-myo-inositol + H2O <=> myo-Inositol + D-Galactose (R01194, EC 3.2.1.22). Catalysed by alpha-galactosidase: GLA (100060370).
- Raffinose => Sucrose. Raffinose + H2O <=> D-Galactose + Sucrose (R01103, EC 3.2.1.22). Catalysed by alpha-galactosidase: GLA.
- Sucrose => D-Glucose + D-Fructose. Sucrose + H2O <=> D-Fructose + D-Glucose (R00801, EC 3.2.1.10, 3.2.1.20, 3.2.1.48). Catalysed by sucrase-isomaltase: SI (100063242); maltase-glucoamylase: MGAM (100064486), MGAM2 (100065270); lysosomal alpha-glucosidase: GAA (100056675); neutral alpha-glucosidase C: GANC (100070973).
- Melibiose => D-Galactose + D-Glucose. Melibiose + H2O <=> D-Galactose + D-Glucose (R01101, EC 3.2.1.22). Catalysed by alpha-galactosidase: GLA.
- Stachyose => D-Galactose + Raffinose. Stachyose + H2O <=> Raffinose + D-Galactose (R03634, EC 3.2.1.22). Catalysed by alpha-galactosidase: GLA.
- D-Gal alpha 1->6D-Gal alpha 1->6D-Glucose => Melibiose + D-Galactose. D-Gal alpha 1->6D-Gal alpha 1->6D-Glucose + H2O <=> D-Galactose + Melibiose (R05549, EC 3.2.1.22). Catalysed by alpha-galactosidase: GLA.
- D-Glucose 1-phosphate <=> UDP-glucose. UTP + D-Glucose 1-phosphate <=> Diphosphate + UDP-glucose (R00289, EC 2.7.7.9). Catalysed by UTP--glucose-1-phosphate uridylyltransferase: UGP2 (100051543).
- D-Glucose 1-phosphate <=> alpha-D-Glucose 6-phosphate (R00959, EC 5.4.2.2). Catalysed by phosphoglucomutase: PGM1 (100069980); phosphoglucomutase / phosphopentomutase: PGM2 (100064893).
- 3-beta-D-Galactosyl-sn-glycerol <=> Glycerol + D-Galactose. 3-beta-D-Galactosyl-sn-glycerol + H2O <=> D-Galactose + Glycerol (R01104, EC 3.2.1.22). Catalysed by alpha-galactosidase: GLA.
- Epimelibiose <=> D-Mannose + D-Galactose. Epimelibiose + H2O <=> D-Mannose + D-Galactose (R01329, EC 3.2.1.22). Catalysed by alpha-galactosidase: GLA.
- Melibiitol <=> D-Sorbitol + D-Galactose. Melibiitol + H2O <=> D-Sorbitol + D-Galactose (R02926, EC 3.2.1.22). Catalysed by alpha-galactosidase: GLA.

## Compounds on the reference map, across all species
UDP-glucose; D-Glucose; UDP-alpha-D-galactose; D-Fructose 6-phosphate; Sucrose; D-Fructose; D-Glucose 1-phosphate; Glycerone phosphate; Glycerol; D-Glyceraldehyde 3-phosphate; D-Galactose; myo-Inositol; D-Mannose; Lactose; alpha-D-Glucose; alpha-D-Galactose 1-phosphate; Raffinose; D-Glyceraldehyde; alpha-D-Glucose 6-phosphate; D-Sorbitol; D-Tagatose; D-Galactonate; alpha-D-Galactose; D-Tagatose 6-phosphate; D-Galactose 6-phosphate; N-Acetyl-D-galactosamine; 2-Dehydro-3-deoxy-D-galactonate; alpha-D-Galactosyl-(1->3)-1D-myo-inositol; 2-Dehydro-3-deoxy-6-phospho-D-galactonate; Stachyose; Galactitol; D-Galactosamine; D-Galactono-1,5-lactone; D-Galactono-1,4-lactone; UDP-alpha-D-galactofuranose; D-Tagatose 1,6-bisphosphate; Lactose 6'-phosphate; Melibiitol; Epimelibiose; 3-beta-D-Galactosyl-sn-glycerol; Melibiose; D-Gal alpha 1->6D-Gal alpha 1->6D-Glucose; Galactan; Galactitol 1-phosphate; N-Acetyl-D-galactosamine 6-phosphate; D-Galactosamine 6-phosphate

## Related pathways
- Glycolysis / Gluconeogenesis; Pentose phosphate pathway; Pentose and glucuronate interconversions; Fructose and mannose metabolism; Amino sugar and nucleotide sugar metabolism
